Organism: Chlamydomonas reinhardtii
Source: MapMan bin assignment (PLAZA 5.0)

Genes assigned to this bin (1):
- CHLRE_12g546050v5 (uncharacterized protein)

MapMan bin: Secondary metabolism > terpenoids > methylerythritol phosphate (MEP) pathway > 1-deoxy-D-xylulose 5-phosphate reductase (DXR)
Identifier: 9.1.2.3
Parent bin: Secondary metabolism > terpenoids > methylerythritol phosphate (MEP) pathway
